MapMan bin: Lipid metabolism > fatty acid metabolism > fatty acid degradation > glyoxylate cycle
Species: Glycine max
Database: MapMan bin assignment (MapMan store resource 533)
Identifier: 5.1.9.6
Parent bin: Lipid metabolism > fatty acid metabolism > fatty acid degradation
Child terms with annotated genes: Lipid metabolism > fatty acid metabolism > fatty acid degradation > glyoxylate cycle > citrate synthase (4); Lipid metabolism > fatty acid metabolism > fatty acid degradation > glyoxylate cycle > aconitase (7); Lipid metabolism > fatty acid metabolism > fatty acid degradation > glyoxylate cycle > isocitrate lyase (3); Lipid metabolism > fatty acid metabolism > fatty acid degradation > glyoxylate cycle > malate synthase (3); Lipid metabolism > fatty acid metabolism > fatty acid degradation > glyoxylate cycle > peroxisomal NAD-dependent malate dehydrogenase (3); Lipid metabolism > fatty acid metabolism > fatty acid degradation > glyoxylate cycle > acetate-malate shunt (3)

Lipid metabolism > fatty acid metabolism > fatty acid degradation > glyoxylate cycle > citrate synthase (4):
- LOC100170739 (peroxisomal citrate synthase)
- LOC100775180 (citrate synthase, glyoxysomal)
- LOC100784332 (citrate synthase, glyoxysomal)
- LOC100805556 (citrate synthase, glyoxysomal)

Lipid metabolism > fatty acid metabolism > fatty acid degradation > glyoxylate cycle > aconitase (7):
glyma.14g105300, LOC100499625, LOC100778506, LOC100793264, LOC100794803, LOC100810088, LOC100811955

Lipid metabolism > fatty acid metabolism > fatty acid degradation > glyoxylate cycle > isocitrate lyase (3):
glyma.05g074000, ICL, ICL1

Lipid metabolism > fatty acid metabolism > fatty acid degradation > glyoxylate cycle > malate synthase (3):
- LOC100782820 (malate synthase, glyoxysomal)
- MS (malate synthase)
- LOC100813906 (malate synthase, glyoxysomal)

Lipid metabolism > fatty acid metabolism > fatty acid degradation > glyoxylate cycle > peroxisomal NAD-dependent malate dehydrogenase (3):
LOC100799793, LOC100170735, LOC732641

Lipid metabolism > fatty acid metabolism > fatty acid degradation > glyoxylate cycle > acetate-malate shunt (3):
- LOC100777882 (acetate/butyrate--CoA ligase AAE7, peroxisomal)
- LOC100808187 (acetate/butyrate--CoA ligase AAE7, peroxisomal)
- LOC100811706 (acetate/butyrate--CoA ligase AAE7, peroxisomal)
